Lipopolysaccharide biosynthesis in Candidatus Sodalis pierantonii str. SOPE

Class: Bacterial outer membrane biogenesis. Proteins placed by automatic annotation (unreviewed entries).

Member: 3-deoxy-manno-octulosonate-8-phosphatase (EC 3.1.3.45). Genes: kdsC (SOPEG_0111, W0HL13)
  3-deoxy-alpha-D-manno-2-octulosonate-8-phosphate + H2O = 3-deoxy-alpha-D-manno-oct-2-ulosonate + phosphate [RHEA:11500]
Member: 3-deoxy-8-phosphooctulonate synthase (EC 2.5.1.55). Genes: kdsA (SOPEG_2477, W0HPQ7)
  D-arabinose 5-phosphate + phosphoenolpyruvate + H2O = 3-deoxy-alpha-D-manno-2-octulosonate-8-phosphate + phosphate [RHEA:14053]
Member: UDP-glucuronic acid oxidase (UDP-4-keto-hexauronic acid decarboxylating) (EC 1.1.1.305); UDP-4-amino-4-deoxy-L-arabinose formyltransferase (EC 2.1.2.13). Genes: arnA (SOPEG_3209, W0HQX6)
  UDP-alpha-D-glucuronate + NAD(+) = UDP-beta-L-threo-pentopyranos-4-ulose + CO2 + NADH [RHEA:24702]
  UDP-4-amino-4-deoxy-beta-L-arabinose + (6R)-10-formyltetrahydrofolate = UDP-4-deoxy-4-formamido-beta-L-arabinose + (6S)-5,6,7,8-tetrahydrofolate + H(+) [RHEA:24706]
Member: UDP-4-amino-4-deoxy-L-arabinose aminotransferase (EC 2.6.1.87). Genes: arnB (SOPEG_3207, W0HR57)
  UDP-4-amino-4-deoxy-beta-L-arabinose + 2-oxoglutarate = UDP-beta-L-threo-pentopyranos-4-ulose + L-glutamate [RHEA:24710]
Member: undecaprenyl-phosphate 4-deoxy-4-formamido-L-arabinose transferase (EC 2.4.2.53). Genes: arnC (SOPEG_3208, W0HLB2)
  UDP-4-deoxy-4-formamido-beta-L-arabinose + di-trans,octa-cis-undecaprenyl phosphate = 4-deoxy-4-formamido-alpha-L-arabinopyranosyl di-trans,octa-cis-undecaprenyl phosphate + UDP [RHEA:27722]
Member: 4-deoxy-4-formamido-L-arabinose-phosphoundecaprenol deformylase (EC 3.5.1.n3). Genes: arnD (SOPEG_3210, W0HL52)
  4-deoxy-4-formamido-alpha-L-arabinopyranosyl di-trans,octa-cis-undecaprenyl phosphate + H2O = 4-amino-4-deoxy-alpha-L-arabinopyranosyl di-trans,octa-cis-undecaprenyl phosphate + formate [RHEA:27734]
Member: Kdo2-lipid IVA acyltransferase (EC 2.3.1.241). Genes: lpxL (SOPEG_1422, W0HIS1)
  an alpha-Kdo-(2->4)-alpha-Kdo-(2->6)-lipid IVA + a fatty acyl-[ACP] = an alpha-Kdo-(2->4)-alpha-Kdo-(2->6)-(acyl)-lipid IVA + holo-[ACP] [RHEA:69396]
Member: acyl-Kdo2-lipid IVA acyltransferase (EC 2.3.1.243). Genes: lpxM (SOPEG_2620, W0HK86)
  an alpha-Kdo-(2->4)-alpha-Kdo-(2->6)-(acyl)-lipid IVA + a fatty acyl-[ACP] = an alpha-Kdo-(2->4)-alpha-Kdo-(2->6)-lipid A + holo-[ACP] [RHEA:69400]
Member: Kdo2-lipid IVA palmitoleoyltransferase (EC 2.3.1.242). Genes: lpxP (SOPEG_1130, W0HIA6)
  an alpha-Kdo-(2->4)-alpha-Kdo-(2->6)-lipid IVA + a fatty acyl-[ACP] = an acyl-alpha-Kdo-(2->4)-alpha-Kdo-(2->6)-lipid IVA + holo-[ACP] [RHEA:74287]
Other members. Genes: arnF (SOPEG_3213, W0HLB6), arnE (SOPEG_3212, W0HR62)
